16S rRNA modification in Terrihabitans soli IZ6

Genome GCF_014191545.1 (Alphaproteobacteria); 11 of 16 orthologous groups present.

- RsmA, 16S rRNA A1518 and A1519 N6-dimethyltransferase RsmA/KsgA/DIM1 (COG0030; EC 2.1.1.182): IZ6_RS07975 (WP_222877451.1, 282 aa)
  adenosine(1518)/adenosine(1519) in 16S rRNA + 4 S-adenosyl-L-methionine = N(6)-dimethyladenosine(1518)/N(6)-dimethyladenosine(1519) in 16S rRNA + 4 S-adenosyl-L-homocysteine + 4 H(+)
- RsmB, 16S rRNA C967 or C1407 C5-methylase, RsmB/RsmF family (COG0144; EC 2.1.1.176): IZ6_RS01195 (WP_222876210.1, 437 aa), IZ6_RS07795 (WP_222877417.1, 429 aa)
  cytidine(967) in 16S rRNA + S-adenosyl-L-methionine = 5-methylcytidine(967) in 16S rRNA + S-adenosyl-L-homocysteine + H(+)
- RsmD, 16S rRNA G966 N2-methylase RsmD (COG0742; EC 2.1.1.171): IZ6_RS12005 (WP_222875282.1, 184 aa)
  guanosine(966) in 16S rRNA + S-adenosyl-L-methionine = N(2)-methylguanosine(966) in 16S rRNA + S-adenosyl-L-homocysteine + H(+)
- RsmE, 16S rRNA U1498 N3-methylase RsmE (COG1385; EC 2.1.1.193): IZ6_RS12120 (WP_222875304.1, 245 aa)
  uridine(1498) in 16S rRNA + S-adenosyl-L-methionine = N(3)-methyluridine(1498) in 16S rRNA + S-adenosyl-L-homocysteine + H(+)
- RsmG, 16S rRNA G527 N7-methylase RsmG (COG0357; EC 2.1.1.170): IZ6_RS00215 (WP_222877482.1, 214 aa)
  guanosine(527) in 16S rRNA + S-adenosyl-L-methionine = N(7)-methylguanosine(527) in 16S rRNA + S-adenosyl-L-homocysteine
- RmsH, 16S rRNA C1402 N4-methylase RsmH (COG0275; EC 2.1.1.199): IZ6_RS10835 (WP_222875067.1, 343 aa)
  cytidine(1402) in 16S rRNA + S-adenosyl-L-methionine = N(4)-methylcytidine(1402) in 16S rRNA + S-adenosyl-L-homocysteine + H(+)
- RsmI, 16S rRNA C1402 (ribose-2'-O) methylase RsmI (COG0313; EC 2.1.1.198): IZ6_RS14495 (WP_225873922.1, 274 aa)
  cytidine(1402) in 16S rRNA + S-adenosyl-L-methionine = 2'-O-methylcytidine(1402) in 16S rRNA + S-adenosyl-L-homocysteine + H(+)
- RimM, 16S rRNA maturation factor RimM (COG0806): IZ6_RS01010 (WP_222876176.1, 177 aa)
- RsuA, 16S rRNA U516 or 23S rRNA U2605 pseudouridylate synthase RsuA (COG1187; EC 5.4.99.19): IZ6_RS12010 (WP_222875283.1, 547 aa)
  uridine(516) in 16S rRNA = pseudouridine(516) in 16S rRNA
- YbeY, 16S rRNA maturation RNase YbeY (COG0319): IZ6_RS00125 (WP_222876022.1, 161 aa)
- RlmE, 16S rRNA U1369 methylase RlmE/FtsJ (COG0293): IZ6_RS07820 (WP_222877422.1, 231 aa)
Not found in this genome: RsmC (COG2813), IMP4 (COG2136), Nop10 (COG2260), Tsr3 (COG2042), GAR1 (COG3277)
